AGORA2 Bacteroides barnesiae DSM 18169 JCM 13652: genome-scale metabolic model of Bacteroides barnesiae DSM 18169 JCM 13652 (version 2.01)
AGORA2 reconstructs the metabolism of human-associated microbes: drafts from KBase/ModelSEED refined with the DEMETER pipeline (Heinken et al. 2023, PMID 36658342).

The model has 1103 reactions, 1047 metabolites and 550 genes. Metabolites by compartment: cytosol 841, extracellular space 103, periplasm 103.

Subsystems (reactions, genes):
- Transport, periplasmatic: 196, 0
- Exchange/demand reaction: 112, 102
- Glycerophospholipid metabolism: 103, 13
- Fatty acid synthesis: 102, 10
- Nucleotide interconversion: 53, 30
- Lipopolysaccharide biosynthesis: 30, 10
- Glycolysis/gluconeogenesis: 24, 23
- Valine, leucine, and isoleucine metabolism: 22, 11
- Folate metabolism: 21, 15
- Ubiquinone and other terpenoid-quinone biosynthesis: 19, 5
- Peptide metabolism: 18, 3
- Arginine and proline metabolism: 17, 14
- Citric acid cycle: 16, 13
- Glycine, serine, alanine, and threonine metabolism: 16, 17
- NAD metabolism: 16, 13
- Methionine and cysteine metabolism: 15, 14
- Cell wall biosynthesis: 15, 11
- Terpenoid backbone biosynthesis: 13, 7
- Fructose and mannose metabolism: 13, 19
- Starch and sucrose metabolism: 12, 19
- Pyrimidine synthesis: 12, 19
- Pyrimidine catabolism: 12, 9
- Pentose phosphate pathway: 12, 11
- Vitamin B12 metabolism: 11, 6
- Aminosugar metabolism: 11, 21
- Purine synthesis: 11, 11
- Vitamin B2 metabolism: 11, 10
- Histidine metabolism: 11, 9
- Reactions with no subsystem: 11, 2
- Phenylalanine metabolism: 11, 10
- Vitamin B6 metabolism: 10, 8
- CoA synthesis: 10, 9
- Pyruvate metabolism: 9, 10
- Purine catabolism: 8, 8
- Alanine and aspartate metabolism: 8, 10
- Tryptophan metabolism: 8, 7
- Drug metabolism: 7, 3
- Thiamine metabolism: 7, 7
- Propanoate metabolism: 6, 11
- Plant polysaccharide degradation: 6, 3
- Glutamate metabolism: 6, 9
- Lysine metabolism: 5, 5
- Urea cycle: 5, 4
- Galactose metabolism: 5, 7
- Inositol phosphate metabolism: 5, 4
- Biotin metabolism: 4, 6
- Cholesterol metabolism: 4, 3
- Unassigned: 4, 5
- Tyrosine metabolism: 4, 7
- Fatty acid oxidation: 3, 4
- Nucleotide salvage pathway: 3, 2
- Bile acid metabolism: 3, 0
- ROS detoxification: 3, 4
- Aminobenzoate degradation: 2, 4
- Pentose and glucuronate interconversions: 2, 2
- Glutathione metabolism: 2, 3
- Butanoate metabolism: 2, 2
- Nucleotide sugar metabolism: 2, 3
- Glyoxylate and dicarboxylate metabolism: 2, 5
- Oxidative phosphorylation: 2, 0
- Sulfur metabolism: 2, 3
- Beta-alanine metabolism: 1, 1
- Transport, extracellular: 1, 0
- Benzoate degradation: 1, 3
- tRNA Charging: 1, 1
- Tetrahydrobiopterin metabolism: 1, 1
- Miscellaneous: 1, 1
- Squalene and cholesterol synthesis: 1, 1
- Others: 1, 1